Biotin biosynthesis in Roseateles asaccharophilus

Class: Cofactor biosynthesis. Proteins placed by automatic annotation (unreviewed entries).

Sub-pathway: 7,8-diaminononanoate from 8-amino-7-oxononanoate (SAM route)
Step 1 of 1: adenosylmethionine--8-amino-7-oxononanoate transaminase (EC 2.6.1.62). Genes: bioA (DFR39_1138, A0A4R6MRE9)
  (8S)-8-amino-7-oxononanoate + S-adenosyl-L-methionine = S-adenosyl-4-methylsulfanyl-2-oxobutanoate + (7R,8S)-7,8-diammoniononanoate [RHEA:16861]

Sub-pathway: biotin from 7,8-diaminononanoate
Step 1 of 2: dethiobiotin synthase (EC 6.3.3.3). Genes: bioD (DFR39_1136, A0A4R6MSN4)
  (7R,8S)-7,8-diammoniononanoate + CO2 + ATP = (4R,5S)-dethiobiotin + ADP + phosphate + 3 H(+) [RHEA:15805]
Step 2 of 2: biotin synthase (EC 2.8.1.6). Genes: bioB (DFR39_1135, A0A4R6MS93)
  (4R,5S)-dethiobiotin + (sulfur carrier)-SH + 2 reduced [2Fe-2S]-[ferredoxin] + 2 S-adenosyl-L-methionine = (sulfur carrier)-H + biotin + 2 5'-deoxyadenosine + 2 L-methionine + 2 oxidized [2Fe-2S]-[ferredoxin] [RHEA:22060]

Not placed at a step:
Member: 8-amino-7-oxononanoate synthase (EC 2.3.1.47). Genes: bioF (DFR39_1137, A0A4R6MSF4)
  6-carboxyhexanoyl-[ACP] + L-alanine + H(+) = (8S)-8-amino-7-oxononanoate + holo-[ACP] + CO2 [RHEA:42288]
